Organism: Homo sapiens
Evidence: text mining, prediction, high-throughput screens or automatic expansion of pathway diagrams; not curated as such by hand

Text-mined or predicted regulation:
Transcription factors without a cited paper, each regulates transcription of [this gene product]: CEBPA, CTCF, FOXA1, GATA2, SOX2, STAT1 [PAZAR, DoRothEA confidence D]; KLF6, ZZZ3 [ReMap, DoRothEA confidence D]

Target: PLS3
Identifier: P13797
Protein name: Plastin-3